Organism: Solanum lycopersicum
Source: MapMan bin assignment (PLAZA 5.0)

Genes assigned to this bin (1):
- LOC101263381 (protein BRICK 1)

MapMan bin: Cytoskeleton organisation > microfilament network > actin polymerisation > SCAR/WAVE ARP2/3-activating complex > component BRK1
Identifier: 20.2.2.2.3
Parent bin: Cytoskeleton organisation > microfilament network > actin polymerisation > SCAR/WAVE ARP2/3-activating complex
